Anaplerotic Reactions in Vitreoscilla filiformis ATCC 15551
Subsystem of EMBL GEMs Vitreoscilla filiformis ATCC 15551, a genome-scale metabolic model of Vitreoscilla filiformis ATCC 15551. It holds 7 reactions and 9 genes.
The model file names no subsystems; reactions are grouped by the subsystem or pathway that their identifiers have in BiGG, VMH, KEGG or MetaCyc, so a group may be only a fragment of its pathway.

reaction | equation | compartment | EC | gene rule | PMID
ICL: Isocitrate lyase | Isocitrate => Glyoxylate + Succinate | cytosol | 4.1.3.1 | WP_089418112.1 | -
MALS: Malate synthase | Acetyl-CoA + Glyoxylate + H2O => CoA + H+ + L-Malate | cytosol | 2.3.3.9 | WP_089416033.1 | -
ME2: Malic enzyme (NADP) | L-Malate + NADP+ => CO2 + NADPH + Pyruvate | cytosol | 1.1.1.40 | WP_089416271.1 or WP_089416399.1 | -
PPA: Inorganic diphosphatase | H2O + Diphosphate => H+ + 2 Phosphate | cytosol | 3.6.1.1 | WP_089416652.1 or WP_089416655.1 or WP_089416687.1 | -
PPA2: Inorganic triphosphatase | H2O + Inorganic triphosphate => H+ + Phosphate + Diphosphate | cytosol | 3.6.1.25 | WP_089416652.1 or WP_089416655.1 | -
PPC: Phosphoenolpyruvate carboxylase | CO2 + H2O + Phosphoenolpyruvate => H+ + Oxaloacetate + Phosphate | cytosol | 4.1.1.31 | WP_089417767.1 | -
PPCK: Phosphoenolpyruvate carboxykinase | ATP + Oxaloacetate => ADP + CO2 + Phosphoenolpyruvate | cytosol | 4.1.1.49 | WP_089415921.1 | -

Genes: WP_089418112.1, WP_089416033.1, WP_089416271.1, WP_089416399.1, WP_089416652.1, WP_089416655.1, WP_089416687.1, WP_089417767.1, WP_089415921.1